MapMan bin: Cell cycle organisation > mitosis and meiosis > sister chromatid separation > spindle assembly checkpoint machinery > mitotic checkpoint kinase (BUB1)
Species: Vanilla planifolia
Database: MapMan bin assignment (PLAZA 5.0)
Identifier: 13.3.4.5.1
Parent bin: Cell cycle organisation > mitosis and meiosis > sister chromatid separation > spindle assembly checkpoint machinery

Genes assigned to this bin (1):
- HPP92_014185
